# Histidine metabolism - Sphingomonas sinipercae
KEGG pathway ssin00340
Organism: Sphingomonas sinipercae (Prokaryotes > Bacteria > Alphaproteobacteria > Sphingomonas)
Projected from a reference pathway through KEGG orthologs, so not all of it need apply to this organism.
Class: Metabolism > Amino acid metabolism

[Histidine degradation, histidine => N-formiminoglutamate => glutamate (module M00045, complete in this genome)]
(1) L-Histidine => Urocanate. L-Histidine <=> Urocanate + Ammonia (R01168, EC 4.3.1.3). Catalysed by histidine ammonia-lyase: hutH (G7078_00340).
(2) Urocanate => 4-Imidazolone-5-propanoate. 4-Imidazolone-5-propanoate <=> Urocanate + H2O (R02914, EC 4.2.1.49). Catalysed by urocanate hydratase: hutU (G7078_00355).
(3) 4-Imidazolone-5-propanoate => N-Formimino-L-glutamate. 4-Imidazolone-5-propanoate + H2O <=> N-Formimino-L-glutamate (R02288, EC 3.5.2.7). Catalysed by imidazolonepropionase: G7078_00365.
(4) N-Formimino-L-glutamate => N-Formyl-L-glutamate. Reaction R02286. No gene is listed for this step.
(5) N-Formyl-L-glutamate => L-Glutamate. Reaction R00525. No gene is listed for this step.
* Alternative to steps 4-5: N-Formimino-L-glutamate => L-Glutamate. N-Formimino-L-glutamate + H2O <=> L-Glutamate + Formamide (R02285, EC 3.5.3.8). Catalysed by formiminoglutamase: G7078_00370.

[Further reactions]
* L-Glutamate + L-Cysteine => gamma-L-Glutamyl-L-cysteine. ATP + L-Glutamate + L-Cysteine <=> ADP + Orthophosphate + gamma-L-Glutamyl-L-cysteine (R00894, EC 6.3.2.2). Catalysed by glutamate---cysteine ligase: G7078_10300.
* L-Histidine => Hercynine. L-Histidine + 3 S-Adenosyl-L-methionine + H+ <=> Hercynine + 3 S-Adenosyl-L-homocysteine (R01169, EC 2.1.1.44). Catalysed by L-histidine Nalpha-methyltransferase: egtD (G7078_01830).

[Modules complete in this genome]
* Histidine degradation, histidine => N-formiminoglutamate => glutamate (M00045)
